Organism: Carnobacterium maltaromaticum LMA28. Proteins placed by automatic annotation (unreviewed entries).

Sub-pathway: S-methyl-5-thio-alpha-D-ribose 1-phosphate from S-methyl-5'-thioadenosine (hydrolase route)
Step 1 of 2: adenosylhomocysteine nucleosidase (EC 3.2.2.9); methylthioadenosine nucleosidase (EC 3.2.2.16). Genes: mtnN (BN424_1220, K8E356)
  S-methyl-5'-thioadenosine + H2O = 5-(methylsulfanyl)-D-ribose + adenine [RHEA:13617]
  5'-deoxyadenosine + H2O = 5-deoxy-D-ribose + adenine [RHEA:29859]
  S-adenosyl-L-homocysteine + H2O = S-(5-deoxy-D-ribos-5-yl)-L-homocysteine + adenine [RHEA:17805]

Pathway: L-methionine biosynthesis via salvage pathway (amino-acid biosynthesis) in Carnobacterium maltaromaticum LMA28.
